Organism: Tuwongella immobilis. Proteins placed by automatic annotation (unreviewed entries).

Sub-pathway: L-tryptophan from chorismate
Step 1 of 5: anthranilate synthase (EC 4.1.3.27). Genes: trpE (GMBLW1_06770, A0A6C2YQ87)
  chorismate + L-glutamine = anthranilate + pyruvate + L-glutamate + H(+) [RHEA:21732]
Step 2 of 5: anthranilate phosphoribosyltransferase (EC 2.4.2.18). Genes: trpD (GMBLW1_11930, A0A6C2YN15)
  N-(5-phospho-beta-D-ribosyl)anthranilate + diphosphate = 5-phospho-alpha-D-ribose 1-diphosphate + anthranilate [RHEA:11768]
Step 3 of 5: phosphoribosylanthranilate isomerase (EC 5.3.1.24). Genes: trpF (GMBLW1_13980, A0A6C2YNU8), trpF (GMBLW1_03520, A0A6C2YPP8)
  N-(5-phospho-beta-D-ribosyl)anthranilate = 1-(2-carboxyphenylamino)-1-deoxy-D-ribulose 5-phosphate [RHEA:21540]
Step 4 of 5: indole-3-glycerol-phosphate synthase (EC 4.1.1.48). Genes: trpC (GMBLW1_13650, A0A6C2YNF9)
  1-(2-carboxyphenylamino)-1-deoxy-D-ribulose 5-phosphate + H(+) = (1S,2R)-1-C-(indol-3-yl)glycerol 3-phosphate + CO2 + H2O [RHEA:23476]
Step 5 of 5: tryptophan synthase (EC 4.2.1.20). Genes: trpA (GMBLW1_02520, A0A6C2YPZ2), trpB (GMBLW1_02510, A0A6C2YRB8)
  (1S,2R)-1-C-(indol-3-yl)glycerol 3-phosphate + L-serine = D-glyceraldehyde 3-phosphate + L-tryptophan + H2O [RHEA:10532]

Pathway: L-tryptophan biosynthesis (amino-acid biosynthesis) in Tuwongella immobilis.
